Organism: Arabidopsis thaliana
Source: MapMan bin assignment (MapMan store resource 532)

Genes assigned to this bin (1):
- TRM11

MapMan bin: RNA processing > RNA modification > tRNA maturation > tRNA methylation > TRM11-TRM112 tRNA guanine-methyltransferase complex > component TRM11
Identifier: 16.2.4.12.5.1
Parent bin: RNA processing > RNA modification > tRNA maturation > tRNA methylation > TRM11-TRM112 tRNA guanine-methyltransferase complex
